UMP biosynthesis via salvage pathway in Giardia lamblia ATCC 50803

Class: Pyrimidine metabolism. Proteins placed by automatic annotation (unreviewed entries).

Other members. Genes: GL50803_006563 (E2RTS0)
